Organism: Candidatus Niyogibacteria bacterium, genome GCA_016432485.1 (Other_Bacteria); 2 of 37 orthologous groups of one pathway present.

- MltE, Lytic murein transglycosylase or regulatory protein (may contain LysM/invasin domain), includes type III secretion system proteins IagB/IpgF/YsaH (COG0741): HYY55_03855 (QQG46068.1, 290 aa)
- YopM, Type III secretion system effector YopM, contains leucine-rich repeats (COG4886): HYY55_02265 (QQG45789.1, 210 aa)
Not found in this genome: FlgN (COG3418), LcrH (COG6021), LcrQ (COG6030), SctA (COG6009), SctB (COG6010), SctD (COG6011), SctE (COG5613), SctF (COG6012), SctG (COG3126), SctI (COG6013), SctJ (COG4669), SctK (COG6014), SctL (COG1317), SctN (COG1157), SctO (COG6015), SctP (COG6016), SctQ (COG1886), SctR (COG4790), SctS (COG4794), SctT (COG4791), SctU (COG4792), SctV (COG4789), SctW (COG6017), SycN (COG6023), TyeA (COG6024), YlqH (COG2257), YopE (COG6025), YopH (COG5599), YopP (COG6026), YopR (COG6028), YopT (COG6029), YscB (COG6020), YscE (COG6019), YscG (COG6018), YscX (COG6022)

Pathway or system: Type III secretion system.
